# Nucleotide metabolism > deoxynucleotides > biosynthesis > ribonucleoside-diphosphate reductase heterodimer

Organism: Cardamine hirsuta
Source: MapMan bin assignment (PLAZA 5.0)

Nucleotide metabolism > deoxynucleotides > biosynthesis > ribonucleoside-diphosphate reductase heterodimer > small subunit (2):
- CARHR099500
- CARHR148280

Identifier: 6.3.1.1
Parent bin: Nucleotide metabolism > deoxynucleotides > biosynthesis
Child terms with annotated genes: Nucleotide metabolism > deoxynucleotides > biosynthesis > ribonucleoside-diphosphate reductase heterodimer > small subunit (2)
